Glycerolipid metabolism - Vicia villosa (hairy vetch)
KEGG pathway vvo00561
Organism: Vicia villosa (hairy vetch) (Eukaryotes > Plants > Eudicots > Pea family)
Projected from a reference pathway through KEGG orthologs, so not all of it need apply to this organism.
Class: Metabolism > Lipid metabolism

Triacylglycerol biosynthesis (module M00089, complete in this genome)
(1) sn-Glycerol 3-phosphate => 1-Acyl-sn-glycerol 3-phosphate. sn-Glycerol 3-phosphate + Acyl-CoA <=> 1-Acyl-sn-glycerol 3-phosphate + CoA (R00851, EC 2.3.1.15). Catalysed by glycerol-3-phosphate O-acyltransferase: 131651805; glycerol-3-phosphate O-acyltransferase 3/4: 131595128; glycerol-3-phosphate acyltransferase: 131601308, 131611921, 131616626, 131620609, 131638518.
(2) 1-Acyl-sn-glycerol 3-phosphate => Phosphatidate. Phosphatidate + CoA <=> 1-Acyl-sn-glycerol 3-phosphate + Acyl-CoA (R02241, EC 2.3.1.51). Catalysed by lysocardiolipin and lysophospholipid acyltransferase: 131623503; lysophospholipid acyltransferase: 131637135; lysophosphatidic acid acyltransferase / lysophosphatidylinositol acyltransferase: 131621828, 131639212.
(3) Phosphatidate => 1,2-Diacyl-sn-glycerol. Phosphatidate + H2O <=> 1,2-Diacyl-sn-glycerol + Orthophosphate (R02239, EC 3.1.3.4). Catalysed by phosphatidate phosphatase LPIN: 131610287, 131644538, 131660874; diacylglycerol diphosphate phosphatase / phosphatidate phosphatase: 131658481.
(4) 1,2-Diacyl-sn-glycerol => Triacylglycerol. Triacylglycerol + CoA <=> 1,2-Diacyl-sn-glycerol + Acyl-CoA (R02251, EC 2.3.1.20). Catalysed by diacylglycerol O-acyltransferase 2, plant: 131609218; diacylglycerol O-acyltransferase 3, plant: 131630257.

Sulfoquinovosyldiacylglycerol (SQDG) biosynthesis, glucose-1P => SQDG (module M01048, complete in this genome)
(1) D-Glucose 1-phosphate => UDP-glucose. UTP + D-Glucose 1-phosphate <=> Diphosphate + UDP-glucose (R00289, EC 2.7.7.9). Catalysed by UTP---glucose-1-phosphate uridylyltransferase: 131661964.
(2) UDP-glucose => UDP-6-sulfoquinovose. UDP-glucose + Sulfite <=> UDP-6-sulfoquinovose + H2O (R05775, EC 3.13.1.1). Catalysed by UDP-sulfoquinovose synthase: 131612398, 131622930.
(3) UDP-6-sulfoquinovose + 1,2-Diacyl-sn-glycerol => Sulfoquinovosyldiacylglycerol. UDP-6-sulfoquinovose + 1,2-Diacyl-sn-glycerol <=> Sulfoquinovosyldiacylglycerol + UDP (R06867). Catalysed by sulfoquinovosyltransferase: 131601306, 131609361, 131638532.

Further reactions
- 1-Acylglycerol => Glycerol. 1-Acylglycerol + H2O <=> Glycerol + Fatty acid (R01351, EC 3.1.1.23). Catalysed by acylglycerol lipase: 131594464, 131602720, 131610013, 131635737, 131636604, 131643931.
- sn-Glycerol 3-phosphate => Glycerol. sn-Glycerol 3-phosphate + H2O <=> Glycerol + Orthophosphate (R00841, EC 3.1.3.21). Catalysed by (DL)-glycerol-3-phosphatase: 131601085, 131628510, 131661137.
- Glycerol => sn-Glycerol 3-phosphate. ATP + Glycerol <=> ADP + sn-Glycerol 3-phosphate (R00847, EC 2.7.1.30). Catalysed by glycerol kinase: 131601149.
- 1,2-Diacyl-sn-glycerol => Phosphatidate. ATP + 1,2-Diacyl-sn-glycerol <=> ADP + Phosphatidate (R02240, EC 2.7.1.107). Catalysed by diacylglycerol kinase (ATP): 131602917, 131624035, 131628070, 131632506, 131649444, 131653736.
- 1,2-Diacyl-3-beta-D-galactosyl-sn-glycerol => Digalactosyl-diacylglycerol. 1,2-Diacyl-3-beta-D-galactosyl-sn-glycerol + UDP-alpha-D-galactose <=> Digalactosyl-diacylglycerol + UDP (R04469, EC 2.4.1.241). Catalysed by digalactosyldiacylglycerol synthase: 131610921, 131612094, 131638328.
- Digalactosyl-diacylglycerol => 1,2-Diacyl-3-beta-D-galactosyl-sn-glycerol. Digalactosyl-diacylglycerol + H2O <=> 1,2-Diacyl-3-beta-D-galactosyl-sn-glycerol + D-Galactose (R04470, EC 3.2.1.22). Catalysed by alpha-galactosidase: 131653283, 131661186.
- 1,2-Diacyl-3-beta-D-galactosyl-sn-glycerol => 1,2-Diacyl-3-O-[beta-D-galactosyl-(1->6)-beta-D-galactosyl]-sn-glycerol. 2 1,2-Diacyl-3-beta-D-galactosyl-sn-glycerol <=> 1,2-Diacyl-3-O-[beta-D-galactosyl-(1->6)-beta-D-galactosyl]-sn-glycerol + 1,2-Diacyl-sn-glycerol (R04472, EC 2.4.1.184). Catalysed by galactolipid galactosyltransferase: 131630687.
- 1,2-Diacyl-sn-glycerol => 1,2-Diacyl-3-beta-D-galactosyl-sn-glycerol. UDP-alpha-D-galactose + 1,2-Diacyl-sn-glycerol <=> UDP + 1,2-Diacyl-3-beta-D-galactosyl-sn-glycerol (R02691, EC 2.4.1.46). Catalysed by 1,2-diacylglycerol 3-beta-galactosyltransferase: 131596322, 131633100.
- D-Glyceraldehyde <=> D-Glycerate. D-Glyceraldehyde + NAD+ + H2O <=> D-Glycerate + NADH + H+ (R01752, EC 1.2.1.3). Catalysed by aldehyde dehydrogenase (NAD+): 131596000, 131607049, 131607626, 131607643, 131621826, 131622391, 131631954, 131631955, 131635994, 131636001, 131640016, 131640523, 131653970, 131661422; aldehyde dehydrogenase family 7 member A1: 131594999, 131595000, 131626561, 131632545, 131632546.
- D-Glycerate => 3-Phospho-D-glycerate. ATP + D-Glycerate <=> ADP + 3-Phospho-D-glycerate (R01514, EC 2.7.1.31). Catalysed by D-glycerate 3-kinase: 131624959, 131654108.
- Glycerol <=> D-Glyceraldehyde. Glycerol + NADP+ <=> D-Glyceraldehyde + NADPH + H+ (R01041, EC 1.1.1.2). Catalysed by alcohol dehydrogenase (NADP+): 131601425, 131601426, 131606125, 131606355, 131609429, 131609509, 131609519, 131611828, 131611988, 131633636, 131633638, 131640420, 131641270.

Modules complete in this genome
- Triacylglycerol biosynthesis (M00089)
- Sulfoquinovosyldiacylglycerol (SQDG) biosynthesis, glucose-1P => SQDG (M01048)
